Organism: Sorghum bicolor
Source: MapMan bin assignment (PLAZA 5.0)

Genes assigned to this bin (2):
- LOC8066598 (D-glycerate 3-kinase, chloroplastic)
- LOC8061877 (D-glycerate 3-kinase, chloroplastic)

MapMan bin: Photosynthesis > photorespiration > glycerate kinase
Identifier: 1.3.7
Parent bin: Photosynthesis > photorespiration
